Organism: Spirodela polyrhiza
Source: MapMan bin assignment (PLAZA 5.0)

Genes assigned to this bin (2):
- Spipo25G0005600
- Spipo3G0082800

MapMan bin: Coenzyme metabolism > coenzyme A biosynthesis > phosphopantetheine adenylyl transferase
Identifier: 7.4.5
Parent bin: Coenzyme metabolism > coenzyme A biosynthesis
